Monobactam biosynthesis - Nanohaloarchaea archaeon SG9
KEGG pathway nac00261
Organism: Nanohaloarchaea archaeon SG9 (Prokaryotes > Archaea > Methanobacteriota > unclassified Nanohaloarchaea)
Projected from a reference pathway through KEGG orthologs, so not all of it need apply to this organism.
Class: Metabolism > Biosynthesis of other secondary metabolites

Monobactams are beta-lactam antibiotics containing a monocyclic beta-lactam nucleus, which is structurally different from penicillin and cephalosporin core structures with another fused ring. This diagram shows biosynthesis of nocardicin A, a naturally occurring monobactam, via the pentapeptide formed by condensation of L-4-hydroxyphenylglycine (L-pHPG), L-arginine and L-serine. Other naturally occurring monobactams are also shown but the biosynthetic pathway is not yet fully characterized. Sulfazecin and other 3-aminomonobactamic acid derivatives are derived from serine or threonine, and tabtoxinine-beta-lactam is a phytotoxin. Aztreonam, a synthetic monobactam originally isolated as SQ 26,180 from Chromobacterium violaceum, is the first clinically used monobactam.

Reactions:
- L-Aspartate => 4-Phospho-L-aspartate. ATP + L-Aspartate <=> ADP + 4-Phospho-L-aspartate (R00480, EC 2.7.2.4). Catalysed by aspartate kinase: AQV86_03320.
- Pyruvate + L-Aspartate 4-semialdehyde => (2S,4S)-4-Hydroxy-2,3,4,5-tetrahydrodipicolinate. L-Aspartate 4-semialdehyde + Pyruvate <=> (2S,4S)-4-Hydroxy-2,3,4,5-tetrahydrodipicolinate + H2O (R10147, EC 4.3.3.7). Catalysed by 4-hydroxy-tetrahydrodipicolinate synthase: AQV86_03330.
- (2S,4S)-4-Hydroxy-2,3,4,5-tetrahydrodipicolinate => 2,3,4,5-Tetrahydrodipicolinate. 2,3,4,5-Tetrahydrodipicolinate + NAD+ + H2O <=> (2S,4S)-4-Hydroxy-2,3,4,5-tetrahydrodipicolinate + NADH + H+ (R04198, EC 1.17.1.8). Catalysed by 4-hydroxy-tetrahydrodipicolinate reductase: AQV86_03325.
- (2S,4S)-4-Hydroxy-2,3,4,5-tetrahydrodipicolinate => 2,3,4,5-Tetrahydrodipicolinate. 2,3,4,5-Tetrahydrodipicolinate + NADP+ + H2O <=> (2S,4S)-4-Hydroxy-2,3,4,5-tetrahydrodipicolinate + NADPH + H+ (R04199, EC 1.17.1.8). Catalysed by 4-hydroxy-tetrahydrodipicolinate reductase: AQV86_03325.

Other genes on the map:
- AQV86_03315: hypothetical protein [K00133; EC 1.2.1.11]
